Pathway: alpha-Linolenic acid metabolism - Zobellia laminariae
KEGG pathway zla00592
Organism: Zobellia laminariae (Prokaryotes > Bacteria > Bacteroidota > Zobellia)
Derived from the reference map by orthology, which does not show that the pathway is active here.
Only part of this genome's gene assignments is listed here.
Class: Metabolism > Lipid metabolism

[Reactions]
* OPC8-CoA => trans-2-Enoyl-OPC8-CoA. OPC8-CoA + FAD <=> trans-2-Enoyl-OPC8-CoA + FADH2 (R07888, EC 1.3.3.6). Catalysed by acyl-CoA oxidase: Q5W13_11800.
* 3-Oxo-OPC8-CoA => OPC6-CoA. OPC6-CoA + Acetyl-CoA <=> CoA + 3-Oxo-OPC8-CoA (R07891, EC 2.3.1.16). Catalysed by acetyl-CoA acyltransferase: Q5W13_16705.
* OPC6-CoA => trans-2-Enoyl-OPC6-CoA. OPC6-CoA + FAD <=> trans-2-Enoyl-OPC6-CoA + FADH2 (R07892, EC 1.3.3.6). Catalysed by acyl-CoA oxidase: Q5W13_11800.
* 3-Oxo-OPC6-CoA => OPC4-CoA. OPC4-CoA + Acetyl-CoA <=> CoA + 3-Oxo-OPC6-CoA (R07895, EC 2.3.1.16). Catalysed by acetyl-CoA acyltransferase: Q5W13_16705.
* OPC4-CoA => trans-2-Enoyl-OPC4-CoA. OPC4-CoA + FAD <=> trans-2-Enoyl-OPC4-CoA + FADH2 (R07896, EC 1.3.3.6). Catalysed by acyl-CoA oxidase: Q5W13_11800.
* 3-Oxo-OPC4-CoA => (+)-7-Isojasmonic acid CoA. (+)-7-Isojasmonic acid CoA + Acetyl-CoA <=> CoA + 3-Oxo-OPC4-CoA (R07899, EC 2.3.1.16). Catalysed by acetyl-CoA acyltransferase: Q5W13_16705.
* Phosphatidylcholine => (9Z,12Z,15Z)-Octadecatrienoic acid. Phosphatidylcholine + H2O <=> 1-Acyl-sn-glycero-3-phosphocholine + (9Z,12Z,15Z)-Octadecatrienoic acid (R07859, EC 3.1.1.4). Catalysed by phospholipase A1/A2: Q5W13_00335.
* Phosphatidylcholine => (9Z,12Z,15Z)-Octadecatrienoic acid. Phosphatidylcholine + H2O <=> 2-Acyl-sn-glycero-3-phosphocholine + (9Z,12Z,15Z)-Octadecatrienoic acid (R07860, EC 3.1.1.32). Catalysed by phospholipase A1/A2: Q5W13_00335.
